Organism: Homo sapiens

Predicted complexes listed under this subunit:
COL9A1, [this subunit] [hu.MAP, hu.MAP2, hu.MAP3]

Subunit: PPP1R12C